A KEGG organism pathway
Organism: Staphylococcus xylosus SMQ-121 (Prokaryotes > Bacteria > Bacilli > Staphylococcus)
Projected from a reference pathway through KEGG orthologs, so not all of it need apply to this organism.

[Reaction sequence 1]
(1) L-Aspartate => 4-Phospho-L-aspartate. ATP + L-Aspartate <=> ADP + 4-Phospho-L-aspartate (R00480, EC 2.7.2.4). Catalysed by aspartate kinase: SXYLSMQ121_1395, SXYLSMQ121_1472.
(2) 4-Phospho-L-aspartate => L-Aspartate 4-semialdehyde. L-Aspartate 4-semialdehyde + Orthophosphate + NADP+ <=> 4-Phospho-L-aspartate + NADPH + H+ (R02291, EC 1.2.1.11). Catalysed by aspartate-semialdehyde dehydrogenase: SXYLSMQ121_1394.
(3) L-Aspartate 4-semialdehyde <=> L-Homoserine. L-Homoserine + NAD+ <=> L-Aspartate 4-semialdehyde + NADH + H+ (R01773, EC 1.1.1.3). Catalysed by homoserine dehydrogenase: SXYLSMQ121_1471. Alternatively: L-Homoserine + NADP+ <=> L-Aspartate 4-semialdehyde + NADPH + H+ (R01775, EC 1.1.1.3). Catalysed by homoserine dehydrogenase: SXYLSMQ121_1471.
(4) L-Homoserine => O-Phospho-L-homoserine. ATP + L-Homoserine <=> ADP + O-Phospho-L-homoserine (R01771, EC 2.7.1.39). Catalysed by homoserine kinase: SXYLSMQ121_1469.
(5) O-Phospho-L-homoserine => L-Threonine. O-Phospho-L-homoserine + H2O <=> L-Threonine + Orthophosphate (R01466, EC 4.2.3.1). Catalysed by threonine synthase: SXYLSMQ121_1470.

[Reaction sequence 2]
(1) Choline => Betaine aldehyde. Choline + Acceptor <=> Betaine aldehyde + Reduced acceptor (R01025, EC 1.1.99.1). Catalysed by choline dehydrogenase: SXYLSMQ121_0226.
(2) Betaine aldehyde => Betaine. Betaine aldehyde + NAD+ + H2O <=> Betaine + NADH + 2 H+ (R02565, EC 1.2.1.8). Catalysed by betaine-aldehyde dehydrogenase: SXYLSMQ121_0225. Alternatively: Betaine aldehyde + NADP+ + H2O <=> Betaine + NADPH + 2 H+ (R02566, EC 1.2.1.8). Catalysed by betaine-aldehyde dehydrogenase: SXYLSMQ121_0225.

[Reaction sequence 3]
(1) Glycine + Lipoylprotein <=> [Protein]-S8-aminomethyldihydrolipoyllysine + CO2 (R03425, EC 1.4.4.2). Catalysed by glycine cleavage system P protein (glycine dehydrogenase) subunit 1: SXYLSMQ121_1255; glycine cleavage system P protein (glycine dehydrogenase) subunit 2: SXYLSMQ121_1256.
(2) [Protein]-S8-aminomethyldihydrolipoyllysine + Tetrahydrofolate <=> Dihydrolipoylprotein + 5,10-Methylenetetrahydrofolate + Ammonia (R04125, EC 2.1.2.10). Catalysed by glycine cleavage system T protein (aminomethyltransferase): SXYLSMQ121_1254.
(3) Dihydrolipoylprotein => Lipoylprotein. Dihydrolipoylprotein + NAD+ <=> Lipoylprotein + NADH + H+ (R03815, EC 1.8.1.4). Catalysed by dihydrolipoyl dehydrogenase: SXYLSMQ121_1274, SXYLSMQ121_1696.
(4) From the substrate of step 2: Glycine + Tetrahydrofolate => Ammonia + 5,10-Methylenetetrahydrofolate. Glycine + Tetrahydrofolate + NAD+ <=> 5,10-Methylenetetrahydrofolate + Ammonia + CO2 + NADH + H+ (R01221, EC 1.4.1.27). Catalysed by glycine cleavage system P protein (glycine dehydrogenase) subunit 1: SXYLSMQ121_1255; glycine cleavage system P protein (glycine dehydrogenase) subunit 2: SXYLSMQ121_1256; dihydrolipoyl dehydrogenase: SXYLSMQ121_1274, SXYLSMQ121_1696; glycine cleavage system T protein (aminomethyltransferase): SXYLSMQ121_1254; glycine cleavage system H protein: SXYLSMQ121_1871.

[Further reactions]
* Glycine <=> L-Serine. 5,10-Methylenetetrahydrofolate + Glycine + H2O <=> Tetrahydrofolate + L-Serine (R00945, EC 2.1.2.1). Catalysed by glycine hydroxymethyltransferase: SXYLSMQ121_0805.
* L-Serine => Pyruvate. L-Serine <=> Pyruvate + Ammonia (R00220, EC 4.3.1.17, 4.3.1.19). Catalysed by L-serine dehydratase: SXYLSMQ121_1583, SXYLSMQ121_1584, SXYLSMQ121_2369, SXYLSMQ121_2370; threonine dehydratase: SXYLSMQ121_0845.
* 3-Phospho-D-glycerate <=> 3-Phosphonooxypyruvate. 3-Phospho-D-glycerate + NAD+ <=> 3-Phosphonooxypyruvate + NADH + H+ (R01513, EC 1.1.1.95). Catalysed by D-3-phosphoglycerate dehydrogenase / 2-oxoglutarate reductase: SXYLSMQ121_1077.
* L-Cystathionine <=> L-Cysteine. L-Cystathionine + H2O <=> L-Cysteine + Ammonia + 2-Oxobutanoate (R01001, EC 4.4.1.1). Catalysed by cystathionine gamma-lyase / homocysteine desulfhydrase: SXYLSMQ121_0281.
* Glycine <=> L-2-Amino-3-oxobutanoic acid. Acetyl-CoA + Glycine <=> CoA + L-2-Amino-3-oxobutanoic acid (R00371, EC 2.3.1.29). Catalysed by glycine C-acetyltransferase: SXYLSMQ121_2215.
* L-Threonine => 2-Oxobutanoate. L-Threonine <=> 2-Oxobutanoate + Ammonia (R00996, EC 4.3.1.19). Catalysed by threonine dehydratase: SXYLSMQ121_0845.
* D-Serine <=> Pyruvate. D-Serine <=> Pyruvate + Ammonia (R00221, EC 4.3.1.18). Catalysed by D-serine dehydratase: SXYLSMQ121_0466.
* L-Serine => L-Tryptophan. L-Serine + Indoleglycerol phosphate <=> L-Tryptophan + D-Glyceraldehyde 3-phosphate + H2O (R02722, EC 4.2.1.20). Catalysed by tryptophan synthase alpha chain: SXYLSMQ121_1411; tryptophan synthase beta chain: SXYLSMQ121_1412.
* D-Glycerate => 2-Phospho-D-glycerate. D-Glycerate + ATP <=> 2-Phospho-D-glycerate + ADP (R08572, EC 2.7.1.165). Catalysed by glycerate 2-kinase: SXYLSMQ121_0205, SXYLSMQ121_1956.
* 2-Phospho-D-glycerate <=> 3-Phospho-D-glycerate (R01518, EC 5.4.2.11, 5.4.2.12). Catalysed by 2,3-bisphosphoglycerate-dependent phosphoglycerate mutase: SXYLSMQ121_0511, SXYLSMQ121_2379; 2,3-bisphosphoglycerate-independent phosphoglycerate mutase: SXYLSMQ121_1916.

This pathway is Glycine, serine and threonine metabolism - Staphylococcus xylosus SMQ-121.
KEGG pathway sxl00260
Class: Metabolism > Amino acid metabolism

[Modules complete in this genome]
* Threonine biosynthesis, aspartate => homoserine => threonine (M00018)
* Betaine biosynthesis, choline => betaine (M00555)
* Glycine cleavage system (M00621)
